Lipoprotein biosynthesis (N-acyl transfer) in Legionella longbeachae NSW150

Class: Protein modification. Proteins placed by automatic annotation (unreviewed entries).

Member: apolipoprotein N-acyltransferase (EC 2.3.1.269). Genes: lnt (LLO_2334, D3HJZ1)
  N-terminal S-1,2-diacyl-sn-glyceryl-L-cysteinyl-[lipoprotein] + a glycerophospholipid = N-acyl-S-1,2-diacyl-sn-glyceryl-L-cysteinyl-[lipoprotein] + a 2-acyl-sn-glycero-3-phospholipid + H(+) [RHEA:48228]
